Organism: Nocardia nova SH22a. Proteins placed by automatic annotation (unreviewed entries).

Sub-pathway: 5-aminolevulinate from L-glutamyl-tRNA(Glu)
Step 1 of 2: glutamyl-tRNA reductase (EC 1.2.1.70). Genes: hemA (NONO_c70300, W5TX51)
  (S)-4-amino-5-oxopentanoate + tRNA(Glu) + NADP(+) = L-glutamyl-tRNA(Glu) + NADPH + H(+) [RHEA:12344]
Step 2 of 2: glutamate-1-semialdehyde 2,1-aminomutase (EC 5.4.3.8). Genes: hemL (NONO_c70200, W5TX40)
  (S)-4-amino-5-oxopentanoate = 5-aminolevulinate [RHEA:14265]

Sub-pathway: coproporphyrinogen-III from 5-aminolevulinate
Step 1 of 4: porphobilinogen synthase (EC 4.2.1.24). Genes: hemB (NONO_c70260, W5TR90)
  2 5-aminolevulinate = porphobilinogen + 2 H2O + H(+) [RHEA:24064]
Step 4 of 4: uroporphyrinogen decarboxylase (EC 4.1.1.37). Genes: hemE (NONO_c52600, W5TL07)
  uroporphyrinogen III + 4 H(+) = coproporphyrinogen III + 4 CO2 [RHEA:19865]

Pathway: protoporphyrin-IX biosynthesis (porphyrin-containing compound metabolism) in Nocardia nova SH22a.
